Gluconeogenesis in Senegalia massiliensis

Class: Carbohydrate biosynthesis. Proteins placed by automatic annotation (unreviewed entries).

Member: fructose-bisphosphatase (EC 3.1.3.11). Genes: fbp (D3Z33_13165, A0A845R0N5)
  beta-D-fructose 1,6-bisphosphate + H2O = beta-D-fructose 6-phosphate + phosphate [RHEA:11064]
Member: glucose-6-phosphate isomerase (EC 5.3.1.9). Genes: pgi (D3Z33_11390, A0A845R4M3)
  alpha-D-glucose 6-phosphate = beta-D-fructose 6-phosphate [RHEA:11816]
Member: triose-phosphate isomerase (EC 5.3.1.1). Genes: tpiA (D3Z33_00605, A0A845QTI3)
  D-glyceraldehyde 3-phosphate = dihydroxyacetone phosphate [RHEA:18585]
Member: phosphoenolpyruvate carboxykinase (ATP) (EC 4.1.1.49). Genes: pckA (D3Z33_14345, A0A845QYJ3)
  oxaloacetate + ATP = phosphoenolpyruvate + ADP + CO2 [RHEA:18617]
Member: L-serine ammonia-lyase (EC 4.3.1.17). Genes: sdaAB (D3Z33_03685, A0A845QXT9)
  L-serine = pyruvate + NH4(+) [RHEA:19169]
Member: pyruvate carboxylase (EC 6.4.1.1). Genes: D3Z33_12835 (A0A845R155)
  hydrogencarbonate + pyruvate + ATP = oxaloacetate + ADP + phosphate + H(+) [RHEA:20844]
